Organism: Candidatus Filomicrobium marinum. Proteins placed by automatic annotation (unreviewed entries).

Sub-pathway: glutaryl-CoA from L-lysine
Step 6 of 6: dihydrolipoyllysine-residue succinyltransferase (EC 2.3.1.61). Genes: sucB (YBN1229_v1_1126, A0A0D6JD95)
  N(6)-[(R)-dihydrolipoyl]-L-lysyl-[protein] + succinyl-CoA = N(6)-[(R)-S(8)-succinyldihydrolipoyl]-L-lysyl-[protein] + CoA [RHEA:15213]

Pathway: L-lysine degradation via saccharopine pathway (amino-acid degradation) in Candidatus Filomicrobium marinum.
